Pathway: Teichoic acid biosynthesis - Eikenella exigua
KEGG pathway eex00552
Organism: Eikenella exigua (Prokaryotes > Bacteria > Betaproteobacteria > Eikenella)
Genes are placed on KEGG's reference pathway by orthology. The organism may not use every step.
Class: Metabolism > Glycan biosynthesis and metabolism

Teichoic acids (TAs) are a class of cell surface glycopolymers found in the cell wall of Gram-positive bacteria. They are anionic polymers consisting of glycerol phosphate (GroP) or ribitol phosphate (RboP) repeat units linked by phosphodiester bonds. There are two types of teichoic acids: wall teichoic acid (WTA), which is attached to peptidoglycan by a disaccharide linkage unit, and lipoteichoic acid (LTA), which is attached to the plasma membrane by the Glc-DAG anchor. The repat units of both WTA and LTA may further be modified by glycosyl residues and/or D-alanine esters, generating structural variations.

[Reactions]
di-trans,poly-cis-Undecaprenyl diphosphate => di-trans,poly-cis-Undecaprenyl phosphate. di-trans,poly-cis-Undecaprenyl diphosphate + H2O <=> di-trans,poly-cis-Undecaprenyl phosphate + Orthophosphate (R05627, EC 3.6.1.27). Catalysed by undecaprenyl-diphosphatase: EZJ17_02780.

[Compounds on the reference map, across all species]
UDP-N-acetyl-alpha-D-glucosamine; Choline; D-Alanine; CDP-choline; Phosphatidylglycerol; CDP-glycerol; Choline phosphate; 1,2-Diacyl-sn-glycerol; CDP-ribitol; di-trans,poly-cis-Undecaprenyl diphosphate; UDP-2-acetamido-4-dehydro-2,6-dideoxyglucose; di-trans,poly-cis-Undecaprenyl phosphate; N-Acetyl-beta-D-mannosaminyl-(1->4)-N-acetyl-alpha-D-glucosaminyl-diphospho-ditrans,octacis-undecaprenol; UDP-D-glucose; UDP-D-galactose; UDP-N-acetyl-D-glucosamine; UDP-N-acetyl-D-galactosamine; UDP-N-acetyl-D-mannosamine; beta-GlcNAc-P-undecaprenol; N-Acetyl-alpha-D-glucosaminyl-diphospho-ditrans,octacis-undecaprenol; 4-O-[(2R)-1-Glycerophospho]-N-acetyl-beta-D-mannosaminyl-(1->4)-N-acetyl-alpha-D-glucosaminyl-diphospho-ditrans,octacis-undecaprenol; PolyGroP-WTA; alpha-Glycosylated WTA; Und-PP-GlcNAc-ManNAc-GroP-RboP; PolyRboP-WTA; beta-Glycosylated WTA; (Ala)1 (Glc)1 (GlcNAc)1 (Gro)1 (ManNAc)1 (Rib-ol)2 (*)1 (P)3 (PP-Und)1; (GlcNAc)1 (Gro)2 (ManNAc)1 (P)2 (PP-Und)1; (GlcNAc)1 (Gro)2 (ManNAc)1 (Rib-ol)1 (*)1 (P)3 (PP-Und)1; alpha-O-GlcNAcylated WTA; (Ala)1 (GlcNAc)2 (Gro)2 (ManNAc)1 (Rib-ol)1 (*)1 (P)3 (PP-Und)1; beta-O-GlcNAcylated WTA; (Ala)1 (GlcNAc)2 (Gro)2 (ManNAc)1 (Rib-ol)1 (*)1 (P)3 (PP-Und)1; (GlcNAc)2 (Gro)2 (ManNAc)1 (Rib-ol)1 (*)1 (P)3 (PP-Und)1; (Ala)1 (GlcNAc)2 (Gro)2 (ManNAc)1 (Rib-ol)1 (*)1 (P)3 (PP-Und)1; (Ala)1 (Glc)1 (GlcNAc)1 (Gro)2 (ManNAc)1 (*)1 (P)2 (PP-Und)1; beta-Glc-DAG; Glc2-DAG; GroP-Glc2DAG; Polyglycerolphosphate lipoteichoic acid; (DAG)1 (Glc)2 (GlcNAc)1 (Gro)2 (*)1 (P)2; (Ala)1 (DAG)1 (Glc)2 (GlcNAc)1 (Gro)2 (*)1 (P)2; alpha-Glc-DAG; GalGlc-DAG; GroP-Gal-Glc-DAG; Polyglycerolphosphate lipoteichoic acid; Und-P-Gal; (DAG)1 (Gal)2 (Glc)1 (Gro)2 (*)1 (P)2; (Ala)1 (DAG)1 (Gal)2 (Glc)1 (Gro)2 (*)1 (P)2; UDP-AATGal; (FucNAc4N)1 (PP-Und)1; (FucNAc4N)1 (Glc)1 (PP-Und)1; (FucNAc4N)1 (Glc)1 (Rib-ol)1 (P)1 (PP-Und)1; (FucNAc4N)1 (GalNAc)1 (Glc)1 (Rib-ol)1 (P)1 (PP-Und)1; (FucNAc4N)1 (GalNAc)2 (Glc)1 (Rib-ol)1 (P)1 (PP-Und)1; (Cho)1 (FucNAc4N)1 (GalNAc)2 (Glc)1 (Rib-ol)1 (P)2 (PP-Und)1; (Cho)2 (FucNAc4N)1 (GalNAc)2 (Glc)1 (Rib-ol)1 (P)3 (PP-Und)1; (Cho)4 (FucNAc4N)2 (GalNAc)4 (Glc)2 (Rib-ol)2 (*)1 (P)6 (PP-Und)1; (Cho)4 (DAG)1 (FucNAc4N)2 (GalNAc)4 (Glc)3 (Rib-ol)2 (*)1 (P)6

[Related pathways]
Glycerolipid metabolism; Terpenoid backbone biosynthesis
